Organism: Homo sapiens
Modification: phosphorylation
Evidence: text mining, prediction, high-throughput screens or automatic expansion of pathway diagrams; not curated as such by hand; the effect may be indirect

Proteins and sites reported downstream:
1. HLCS: Thr146 [PhosphoNetworks]
2. RHOA: Ser26 [REACH, Sparser; PMID 24872548, 28502042]
3. [this protein]: Thr182 [RLIMS-P; PMID 21985334]
4. TFAM: Ser193 [PhosphoNetworks]; Ser195 [PhosphoNetworks]

Upstream protein: STK24
Protein name: Serine/threonine-protein kinase 24